Cyanoamino acid metabolism - Bartonella elizabethae
KEGG pathway bez00460
Organism: Bartonella elizabethae (Prokaryotes > Bacteria > Alphaproteobacteria > Bartonella)
The steps and any description are KEGG's general ones. This genome's genes are matched to them by orthology.
Class: Metabolism > Metabolism of other amino acids

## Reactions
  L-Asparagine => L-Aspartate. L-Asparagine + H2O <=> L-Aspartate + Ammonia (R00485, EC 3.5.1.1). Catalysed by L-asparaginase: ansB (NCTC12898_00097).
  Glycine <=> L-Serine. 5,10-Methylenetetrahydrofolate + Glycine + H2O <=> Tetrahydrofolate + L-Serine (R00945, EC 2.1.2.1). Catalysed by glycine hydroxymethyltransferase: glyA2 (NCTC12898_00646).
